Organism: Setaria viridis
Source: MapMan bin assignment (PLAZA 5.0)

Genes assigned to this bin (1):
- LOC117848708 (uncharacterized LOC117848708)

MapMan bin: Cell wall organisation > sporopollenin > exine wall formation > primexine deposition factor (NPU)
Identifier: 21.8.3.3
Parent bin: Cell wall organisation > sporopollenin > exine wall formation
